Organism: Drosophila ananassae. Proteins placed by automatic annotation (unreviewed entries).

Sub-pathway: L-glutamate from 2-oxoglutarate and L-glutamine (NAD(+) route)
Step 1 of 1: glutamate synthase (NADH) (EC 1.4.1.14). Genes: Dana\GF10502 (GF10502, B3M4D8)
  2 L-glutamate + NAD(+) = L-glutamine + 2-oxoglutarate + NADH + H(+) [RHEA:13753]

Pathway: L-glutamate biosynthesis via GLT pathway (amino-acid biosynthesis) in Drosophila ananassae.
